A KEGG organism pathway
Organism: Mycobacterium gallinarum (Prokaryotes > Bacteria > Actinomycetota > Mycobacterium)
Genes are placed on KEGG's reference pathway by orthology. The organism may not use every step.

Reactions
* 1-Hydroxymethylnaphthalene => 1-Naphthaldehyde. 1-Hydroxymethylnaphthalene + NAD+ <=> 1-Naphthaldehyde + NADH + H+ (R06917, EC 1.1.1.1). Catalysed by alcohol dehydrogenase: MGALJ_13480; S-(hydroxymethyl)glutathione dehydrogenase / alcohol dehydrogenase: MGALJ_37130, MGALJ_46630; alcohol dehydrogenase, propanol-preferring: adhA (MGALJ_16980), MGALJ_39720, MGALJ_48960, MGALJ_56500.
* (2-Naphthyl)methanol => 2-Naphthaldehyde. (2-Naphthyl)methanol + NAD+ <=> 2-Naphthaldehyde + NADH + H+ (R06927, EC 1.1.1.1). Catalysed by alcohol dehydrogenase: MGALJ_13480; S-(hydroxymethyl)glutathione dehydrogenase / alcohol dehydrogenase: MGALJ_37130, MGALJ_46630; alcohol dehydrogenase, propanol-preferring: adhA, MGALJ_39720, MGALJ_48960, MGALJ_56500.

Name of this pathway: Naphthalene degradation - Mycobacterium gallinarum
KEGG pathway mgau00626
Class: Metabolism > Xenobiotics biodegradation and metabolism
